Path2Models BMID000000142840: Phenylpropanoid biosynthesis
Organism: Puccinia graminis f. sp. tritici (strain CRL 75-36-700-3 / race SCCL)
1 reaction and 2 genes.
The model assigns no subsystems; reactions are grouped by the KEGG pathway of their KEGG reaction, so a group may be only a fragment of its pathway. Arrows are two-way because the pipeline did not curate directions.

reaction | equation | compartment | EC | gene rule | PMID
beta-D-Glucosyl-2-coumarinate glucohydrolase | H2O + cis-beta-D-glucosyl-2-hydroxycinnamate ⇌ cis-2-coumarate + D-glucopyranose | intracellular | 3.2.1.21 | PGTG_00003 or PGTG_00004 | -